A6IWV0
Organism: Rattus norvegicus (translated from human by orthology)
Identifier: A6IWV0

Regulation collected from pathway and interaction resources:
- Signalling regulators without a cited paper, each activates A6IWV0: A6K4V7, Npr2 [Wang]
- Binding partners, no direction known: Glrx3 [HuRI, IntAct; PMID 25416956, 32296183]